Organism: Borreliella lanei. Proteins placed by automatic annotation (unreviewed entries).

Member: glucose-6-phosphate isomerase (EC 5.3.1.9). Genes: pgi (HNQ06_000116, A0A7W9ZA26)
  alpha-D-glucose 6-phosphate = beta-D-fructose 6-phosphate [RHEA:11816]
Member: triose-phosphate isomerase (EC 5.3.1.1). Genes: tpiA (HNQ06_000703, A0A7W9ZB27)
  D-glyceraldehyde 3-phosphate = dihydroxyacetone phosphate [RHEA:18585]

Pathway: gluconeogenesis (carbohydrate biosynthesis) in Borreliella lanei.
